# Vitamin B6 metabolism - Schlesneria sphaerica
KEGG pathway sspe00750
Organism: Schlesneria sphaerica (Prokaryotes > Bacteria > Planctomycetota > Schlesneria)
The steps and any description are KEGG's general ones. This genome's genes are matched to them by orthology.
Only part of this genome's gene assignments is listed here.
Class: Metabolism > Metabolism of cofactors and vitamins

## Reactions
  2-Oxo-3-hydroxy-4-phosphobutanoate <=> O-Phospho-4-hydroxy-L-threonine. O-Phospho-4-hydroxy-L-threonine + 2-Oxoglutarate <=> 2-Oxo-3-hydroxy-4-phosphobutanoate + L-Glutamate (R05085, EC 2.6.1.52). Catalysed by phosphoserine aminotransferase: serC (ACGY09_00240).
  Pyridoxine phosphate => Pyridoxal phosphate. Pyridoxine phosphate + Oxygen <=> Hydrogen peroxide + Pyridoxal phosphate (R00278, EC 1.4.3.5). Catalysed by pyridoxamine 5'-phosphate oxidase: pdxH (ACGY09_08420).
  O-Phospho-4-hydroxy-L-threonine => 4-Hydroxy-L-threonine. O-Phospho-4-hydroxy-L-threonine + H2O <=> 4-Hydroxy-L-threonine + Orthophosphate (R05086, EC 4.2.3.1). Catalysed by threonine synthase: ACGY09_14760.
  Pyridoxine <=> Pyridoxal. Pyridoxine + Oxygen <=> Pyridoxal + Hydrogen peroxide (R01711, EC 1.4.3.5). Catalysed by pyridoxamine 5'-phosphate oxidase: pdxH.
  Pyridoxamine phosphate => Pyridoxal phosphate. Pyridoxamine phosphate + H2O + Oxygen <=> Pyridoxal phosphate + Ammonia + Hydrogen peroxide (R00277, EC 1.4.3.5). Catalysed by pyridoxamine 5'-phosphate oxidase: pdxH.
  Pyridoxamine <=> Pyridoxal. Pyridoxamine + H2O + Oxygen <=> Pyridoxal + Ammonia + Hydrogen peroxide (R01710, EC 1.4.3.5). Catalysed by pyridoxamine 5'-phosphate oxidase: pdxH.
